Amino acid catabolism

Organism: Daucus carota
Source: Plant Reactome R-DCA-5655124; GO: amino acid catabolic process (GO:0009063)

Inferred computationally, by protein orthology, from the curated rice pathway; names of forms and residue numbers follow that pathway's proteins.

Part of: Amino acid metabolism
Child pathways:
- Asparagine degradation I
- Glutamate degradation
- Lysine degradation I
- Lysine degradation II
- Phenylalanine degradation III
- Threonine degradation
- tyrosine degradation I
- Proline degradation
- Valine degradation
- Cysteine degradation

Genes (sub-pathways included) (64): DCAR_002639, DCAR_003441, DCAR_007094, DCAR_011904, DCAR_022319, DCAR_029490, DCAR_032012, DCAR_032171, LOC108192311, LOC108193004, LOC108193567, LOC108193782, LOC108196568, LOC108196619, LOC108197141, LOC108199816, LOC108199900, LOC108199911, LOC108199914, LOC108200251, LOC108200492, LOC108200542, LOC108204351, LOC108204487, LOC108204502, LOC108204726, LOC108204925, LOC108204936, LOC108204942, LOC108205051, LOC108205473, LOC108206577, LOC108206826, LOC108208433, LOC108208739, LOC108210612, LOC108210615, LOC108210731, LOC108211788, LOC108212331, LOC108214136, LOC108215063, LOC108215311, LOC108216314, LOC108216609, LOC108216623, LOC108217857, LOC108217920, LOC108218476, LOC108218970, LOC108222368, LOC108223320, LOC108223439, LOC108223950, LOC108224044, LOC108224068, LOC108224329, LOC108224339, LOC108224605, LOC108225647, LOC108227681, LOC108227785, LOC108228021, LOC108228070